Pathway: Bacterial secretion system - Bartonella grahamii
KEGG pathway bgr03070
Organism: Bartonella grahamii (Prokaryotes > Bacteria > Alphaproteobacteria > Bartonella)
Projected from a reference pathway through KEGG orthologs, so not all of it need apply to this organism.
Class: Environmental Information Processing > Membrane transport

[Genes]
tolC (Bgr_13410): type I secretion outer membrane protein TolC [K12340]
Bgr_05020: toxin secretion protein, HlyB family [K11004]
secD (Bgr_07450): protein-export membrane protein [K12257]
secE (Bgr_06870): preprotein translocase subunit SecE [K03073]
Bgr_06510: preprotein translocase SecG subunit [K03075]
secY (Bgr_13060): preprotein translocase subunit SecY [K03076]
Bgr_06460: preprotein translocase YajC subunit [K03210]
yidC (Bgr_09380): preprotein translocase subunit YidC [K03217]
secA (Bgr_02090): preprotein translocase subunit SecA [K03070; EC 7.4.2.8]
ftsY (Bgr_20200): cell division protein FtsY [K03110]
secB (Bgr_01000): protein-export protein SecB [K03071]
ffh (Bgr_19640): signal recognition particle protein [K03106; EC 3.6.5.4]
tatA (Bgr_06400): twin-arginine translocation protein TatA [K03116]
tatB (Bgr_06410): twin-arginine translocation protein TatB [K03117]
tatC (Bgr_06420): twin-arginine translocation protein TatC [K03118]
trwN (Bgr_19070): TrwN protein [K03194]
virB2 (Bgr_14810): VirB2 protein [K03197]
vblB2 (Bgr_17970): VblB2 protein [K03197]
vblB2 (Bgr_p00060): VblB2 protein [K03197]
virB3 (Bgr_14820): VirB3 protein [K03198]
vblB3 (Bgr_17980): VblB3 protein [K03198]
trwM (Bgr_19170): TrwM protein [K03198]
vblB3 (Bgr_p00070): VblB3 protein [K03198]
vblB5 (Bgr_18000): VblB5 protein [K03200]
trwJ1 (Bgr_19190): TrwJ1 protein [K03200]
trwJ2 (Bgr_19220): TrwJ2 protein [K03200]
trwJ3 (Bgr_19250): TrwJ3 protein [K03200]
trwJ4 (Bgr_19280): TrwJ4 protein [K03200]
vblB5 (Bgr_p00090): VblB5 protein [K03200]
vblB7 (Bgr_18060): VblB7 protein [K03202]
vblB7 (Bgr_p00120): VblB7 protein [K03202]
virB9 (Bgr_14880): VirB9 protein [K03204]
vblB9 (Bgr_18080): VblB9 protein [K03204]
trwF (Bgr_19320): TrwF protein [K03204]
vblB9 (Bgr_p00140): VblB9 protein [K03204]
virB6 (Bgr_14850): VirB6 protein [K03201]
vblB6 (Bgr_18050): VblB6 protein [K03201]
trwI1 (Bgr_19200): TrwI1 protein [K03201]
trwI2 (Bgr_19230): TrwI2 protein [K03201]
trwI3 (Bgr_19260): TrwI3 protein [K03201]
trwI4 (Bgr_19290): TrwI4 protein [K03201]
vblB6 (Bgr_p00110): VblB6 protein [K03201]
virB8 (Bgr_14870): VirB8 protein [K03203]
vblB8 (Bgr_18070): VblB8 protein [K03203]
trwG (Bgr_19310): TrwG protein [K03203]
vblB8 (Bgr_p00130): VblB8 protein [K03203]
virB10 (Bgr_14890): VirB10 protein [K03195]
vblB10 (Bgr_18090): VblB10 protein [K03195]
trwE (Bgr_19330): TrwE protein [K03195]
vblB10 (Bgr_p00150): VblB10 protein [K03195]
virB4 (Bgr_14830): VirB4 protein [K03199; EC 7.4.2.8]
vblB4 (Bgr_17990): VblB4 protein [K03199; EC 7.4.2.8]
trwK (Bgr_19180): TrwK protein [K03199; EC 7.4.2.8]
vblB4 (Bgr_p00080): VblB4 protein [K03199; EC 7.4.2.8]
virB11 (Bgr_14900): VirB11 protein [K03196; EC 7.4.2.8]
vblB11 (Bgr_18100): VblB11 protein [K03196; EC 7.4.2.8]
trwD (Bgr_19340): TrwD protein [K03196; EC 7.4.2.8]
vblB11 (Bgr_p00160): VblB11 protein [K03196; EC 7.4.2.8]
traG1 (Bgr_14930): conjugal transfer protein TraG/VirD4 [K03205; EC 7.4.2.8]
traG2 (Bgr_17340): conjugal transfer protein TraG/VirD4 [K03205; EC 7.4.2.8]
traG (Bgr_p00230): conjugal transfer protein TraG [K03205; EC 7.4.2.8]
